Organism: Mitsuokella jalaludinii. Proteins placed by automatic annotation (unreviewed entries).

Sub-pathway: 7,8-dihydroneopterin triphosphate from GTP
Step 1 of 1: GTP cyclohydrolase I (EC 3.5.4.16). Genes: folE (ERS852385_00508, A0A173X920), folE2 (ERS852385_00777, A0A173XY31)
  GTP + H2O = 7,8-dihydroneopterin 3'-triphosphate + formate + H(+) [RHEA:17473]

Pathway: 7,8-dihydroneopterin triphosphate biosynthesis (cofactor biosynthesis) in Mitsuokella jalaludinii.
